Glycolysis in Stygiolobus caldivivus

Class: Carbohydrate degradation. Proteins placed by automatic annotation (unreviewed entries).

Sub-pathway: D-glyceraldehyde 3-phosphate from glycerone phosphate
Step 1 of 1: triose-phosphate isomerase (EC 5.3.1.1). Genes: tpiA (KN1_04560, A0A8D5U586)
  D-glyceraldehyde 3-phosphate = dihydroxyacetone phosphate [RHEA:18585]

Sub-pathway: pyruvate from D-glyceraldehyde 3-phosphate
Step 1 of 5: glyceraldehyde-3-phosphate dehydrogenase (phosphorylating) (EC 1.2.1.12); glyceraldehyde-3-phosphate dehydrogenase (NAD(P)(+)) (phosphorylating) (EC 1.2.1.59). Genes: gap (KN1_25840, A0A8D5U995)
  D-glyceraldehyde 3-phosphate + phosphate + NAD(+) = (2R)-3-phospho-glyceroyl phosphate + NADH + H(+) [RHEA:10300]
  D-glyceraldehyde 3-phosphate + phosphate + NADP(+) = (2R)-3-phospho-glyceroyl phosphate + NADPH + H(+) [RHEA:10296]
Step 2 of 5: phosphoglycerate kinase (EC 2.7.2.3). Genes: pgk (KN1_25850, A0A8D5U9D1)
  (2R)-3-phosphoglycerate + ATP = (2R)-3-phospho-glyceroyl phosphate + ADP [RHEA:14801]
Step 3 of 5: phosphoglycerate mutase (2,3-diphosphoglycerate-dependent) (EC 5.4.2.11); phosphoglycerate mutase (2,3-diphosphoglycerate-independent) (EC 5.4.2.12). Genes: apgM (KN1_19960, A0A8D5U7E5)
  (2R)-2-phosphoglycerate = (2R)-3-phosphoglycerate [RHEA:15901]
Step 4 of 5: phosphopyruvate hydratase (EC 4.2.1.11). Genes: eno (KN1_25340, A0A8D5ZKG4)
  (2R)-2-phosphoglycerate = phosphoenolpyruvate + H2O [RHEA:10164]
Step 5 of 5: pyruvate kinase (EC 2.7.1.40). Genes: KN1_27310 (A0A8D5U8M7)
  pyruvate + ATP = phosphoenolpyruvate + ADP + H(+) [RHEA:18157]
